# Glycosphingolipid biosynthesis - lacto and neolacto series - Physcomitrium patens (spreading earthmoss)
KEGG pathway ppp00601
Organism: Physcomitrium patens (spreading earthmoss) (Eukaryotes > Plants > other Land plants > Mosses)
Projected from a reference pathway through KEGG orthologs, so not all of it need apply to this organism.
Class: Metabolism > Glycan biosynthesis and metabolism

Reactions:
* Paragloboside => IV4Gala-nLc4-Cer. UDP-D-galactose + Paragloboside <=> UDP + IV4Gala-nLc4-Cer (R11375, EC 2.4.1.228). Catalysed by lactosylceramide 4-alpha-galactosyltransferase: 112286443, 112288960.
